MapMan bin: Solute transport > carrier-mediated transport > ZIP family > metal cation transporter (ZIP13)
Species: Saccharum spontaneum
Database: MapMan bin assignment (PLAZA 5.0)
Identifier: 24.2.11.2
Parent bin: Solute transport > carrier-mediated transport > ZIP family

Genes assigned to this bin (4):
- Sspon.07G0019600-2B
- Sspon.07G0019600-4D
- Sspon.07G0019600-3C
- Sspon.07G0019600-1A
